Organism: Methanosarcina acetivorans C2A, genome GCF_000007345.1 (Euryarchaeota); 7 of 18 orthologous groups of one pathway present.

- GldA, Glycerol dehydrogenase (COG0371; EC 1.1.1.6): MA_RS19205 (WP_011023593.1, 356 aa)
  glycerol + NAD(+) = dihydroxyacetone + NADH + H(+)
- PksG, 3-hydroxy-3-methylglutaryl CoA synthase (COG3425; EC 2.3.3.10): MA_RS21095 (WP_011023934.1, 349 aa)
  acetoacetyl-CoA + acetyl-CoA + H2O = (3S)-3-hydroxy-3-methylglutaryl-CoA + CoA + H(+)
- HMG1, Hydroxymethylglutaryl-CoA reductase (COG1257; EC 1.1.1.34): MA_RS16070 (WP_048065600.1, 418 aa)
  (R)-mevalonate + 2 NADP(+) + CoA = (3S)-3-hydroxy-3-methylglutaryl-CoA + 2 NADPH + 2 H(+)
- ERG12, Mevalonate kinase (COG1577; EC 2.7.1.36): MA_RS03165 (WP_048064922.1, 301 aa)
  (R)-mevalonate + ATP = (R)-5-phosphomevalonate + ADP + H(+)
- Idi, Isopentenyldiphosphate isomerase (COG1443; EC 5.3.3.2): MA_RS18210 (WP_226990650.1, 173 aa)
  isopentenyl diphosphate = dimethylallyl diphosphate
- LldD, Isopentenyl-diphosphate delta-isomerase (COG1304; EC 5.3.3.2): MA_RS03175 (WP_011020653.1, 365 aa)
  isopentenyl diphosphate = dimethylallyl diphosphate
- IspA, Geranylgeranyl pyrophosphate synthase (COG0142; EC 2.5.1.10): MA_RS03185 (WP_048066119.1, 321 aa), MA_RS21655 (WP_011024038.1, 295 aa)
  isopentenyl diphosphate + (2E)-geranyl diphosphate = (2E,6E)-farnesyl diphosphate + diphosphate
Not found in this genome: GlpA (COG0578), GpsA (COG0240), DAK1 (COG2376), ERG8 (COG3890), MVD1 (COG3407), Dxr (COG0743), IspD (COG1211), IspE (COG1947), IspF (COG0245), IspG (COG0821), IspH (COG0761)

Pathway or system: Isoprenoid biosynthesis.
